Mismatch repair - Bradyrhizobium sp. BTAi1
KEGG pathway bbt03430
Organism: Bradyrhizobium sp. BTAi1 (Prokaryotes > Bacteria > Alphaproteobacteria > Bradyrhizobium)
Derived from the reference map by orthology, which does not show that the pathway is active here.
Class: Genetic Information Processing > Replication and repair

Genes
  mutS (BBta_7642): DNA mismatch repair protein MutS [K03555]
  mutL (BBta_1703): DNA mismatch repair protein MutL [K03572]
  uvrD (BBta_6141): ATP-dependent DNA helicase, Rep family [K03657; EC 5.6.2.4]
  BBta_7513: ATP-dependent DNA helicase, Rep family [K03657; EC 5.6.2.4]
  BBta_1695: Exodeoxyribonuclease VII large subunit [K03601; EC 3.1.11.6]
  xseB (BBta_2480): Exodeoxyribonuclease VII small subunit [K03602; EC 3.1.11.6]
  BBta_4000: exonuclease RecJ [K07462; EC 3.1.-.-]
  ssb (BBta_4373): single-strand binding protein [K03111]
  ssb (BBta_6613): single-strand binding protein [K03111]
  dnaE (BBta_4522): DNA polymerase III, alpha subunit [K02337; EC 2.7.7.7]
  dnaN (BBta_0002): DNA polymerase III, beta subunit [K02338; EC 2.7.7.7]
  BBta_7346: Putative DNA polymerase III (gamma and tau subunits) [K02343; EC 2.7.7.7]
  BBta_0169: DNA polymerase III, delta subunit [K02340; EC 2.7.7.7]
  BBta_4101: DNA polymerase III, delta prime subunit [K02341; EC 2.7.7.7]
  dnaQ (BBta_0158): DNA polymerase III, epsilon subunit [K02342; EC 2.7.7.7]
  BBta_3691: hypothetical protein [K02342; EC 2.7.7.7]
  BBta_3833: DNA polymerase III, chi subunit [K02339; EC 2.7.7.7]
  ligA (BBta_6162): DNA ligase (Polydeoxyribonucleotide synthase (NAD+)) [K01972; EC 6.5.1.2]
